Type VII secretion system in Nakamurella multipartita DSM 44233

Genome GCF_000024365.1 (Actinomycetota); 3 of 11 orthologous groups present.

- EccA, AAA family ATPase, includes type VII secretion system ATPase EccA (COG1223): NAMU_RS28365 (WP_015747885.1, 322 aa)
- EccB, Type VII secretion system protein EccB (COG6049): NAMU_RS23840 (WP_015749898.1, 459 aa)
- EccC, Type VII secretion system protein EccC (COG6062): NAMU_RS23830 (WP_174299014.1, 1332 aa)
Not found in this genome: EccE (COG6050), EspE (COG6052), EspF (COG6053), EspG (COG6054), EspH (COG6055), EspJ (COG6056), EspK (COG6057), EssA (COG6051)
